Membrane Metabolism in Mycobacterium thermoresistibile ATCC 19527
Subsystem of EMBL GEMs Mycobacterium thermoresistibile ATCC 19527, a genome-scale metabolic model of Mycobacterium thermoresistibile ATCC 19527. It holds 10 reactions and 6 genes.
The model file names no subsystems; reactions are grouped by the subsystem or pathway that their identifiers have in BiGG, VMH, KEGG or MetaCyc, so a group may be only a fragment of its pathway.

1. FASm220
   3 H+ + (S)-Methylmalonyl-CoA + 2 NADPH + Arachidic acid -> CO2 + CoA + H2O + 2 NADP+ + Methyl behenic acid  (cytosol)
   Genes: WP_003923467.1

2. FASm240
   3 H+ + (S)-Methylmalonyl-CoA + 2 NADPH + Methyl behenic acid -> CO2 + CoA + H2O + 2 NADP+ + Dimethyl lignoceric acid  (cytosol)
   Genes: WP_003923467.1

3. FASm260
   3 H+ + (S)-Methylmalonyl-CoA + 2 NADPH + Dimethyl lignoceric acid -> CO2 + CoA + H2O + 2 NADP+ + Tri-methyl hexacosanoate  (cytosol)
   Genes: WP_003923467.1

4. FASm280
   3 H+ + (S)-Methylmalonyl-CoA + 2 NADPH + Tri-methyl hexacosanoate -> CO2 + CoA + H2O + 2 NADP+ + Tetra-methyl octacosanoate  (cytosol)
   Genes: WP_003923467.1

5. PDIMAS
   2 H+ + 2 Tetra-methyl octacosanoate + Phthiocerol A -> 2 H2O + Phthiocerol dimycocerosate A (Mtb)  (cytosol)
   Genes: WP_003927302.1

6. ARACHTA
   Acyl carrier protein + Arachidyl coenzyme A <-> CoA + Eicosanoyl-ACP (n-C20:0)  (cytosol)

7. PREPTHS
   14 H+ + 2 Malonyl-CoA + 2 (S)-Methylmalonyl-CoA + 10 NADPH + Eicosanoyl-ACP (n-C20:0) -> 2 CO2 + 4 CoA + 5 H2O + 10 NADP+ + Phthiocerol precursor bound ACP  (cytosol)
   Genes: WP_003923464.1 and WP_003925303.1 and WP_003926867.1 and WP_003927430.1

8. PREPHACPH
   H2O + Phthiocerol precursor bound ACP -> Acyl carrier protein + H+ + Phthiocerol precursor  (cytosol)

9. PHTHDLS
   H+ + Phthiocerol precursor -> CO2 + Phthiodolone  (cytosol)

10. PHTHS
   S-Adenosyl-L-methionine + NADPH + Phthiodolone -> S-Adenosyl-L-homocysteine + NADP+ + Phthiocerol A  (cytosol)

Genes: WP_003923467.1, WP_003927302.1, WP_003923464.1, WP_003925303.1, WP_003926867.1, WP_003927430.1